Fatty acid biosynthesis - Ponticoccus alexandrii
KEGG pathway palx00061
Organism: Ponticoccus alexandrii (Prokaryotes > Bacteria > Alphaproteobacteria > Ponticoccus)
The steps and any description are KEGG's general ones. This genome's genes are matched to them by orthology.
Class: Metabolism > Lipid metabolism

[Fatty acid biosynthesis, elongation (module M00083, complete in this genome)]
1. Acetyl-[acyl-carrier protein] + Malonyl-[acyl-carrier protein] => Acetoacetyl-[acp]. Acetyl-[acyl-carrier protein] + Malonyl-[acyl-carrier protein] <=> Acetoacetyl-[acp] + CO2 + Acyl-carrier protein (R04355, EC 2.3.1.179, 2.3.1.41). Catalysed by 3-oxoacyl-[acyl-carrier-protein] synthase I: fabB (GQA70_16085); 3-oxoacyl-[acyl-carrier-protein] synthase II: fabF (GQA70_12450).
2. Acetoacetyl-[acp] <=> (3R)-3-Hydroxybutanoyl-[acyl-carrier protein]. (3R)-3-Hydroxybutanoyl-[acyl-carrier protein] + NADP+ <=> Acetoacetyl-[acp] + NADPH + H+ (R04533, EC 1.1.1.100). Catalysed by 3-oxoacyl-[acyl-carrier protein] reductase: GQA70_20100, GQA70_20815, GQA70_21120, GQA70_22690, fabG (GQA70_07910), GQA70_10470.
3. (3R)-3-Hydroxybutanoyl-[acyl-carrier protein] <=> But-2-enoyl-[acyl-carrier protein]. (3R)-3-Hydroxybutanoyl-[acyl-carrier protein] <=> But-2-enoyl-[acyl-carrier protein] + H2O (R04428, EC 4.2.1.59). Catalysed by 3-hydroxyacyl-[acyl-carrier protein] dehydratase / trans-2-decenoyl-[acyl-carrier protein] isomerase: fabA (GQA70_16100); 3-hydroxyacyl-[acyl-carrier-protein] dehydratase: fabZ (GQA70_09920).
4. But-2-enoyl-[acyl-carrier protein] <=> Butyryl-[acp]. Butyryl-[acp] + NAD+ <=> But-2-enoyl-[acyl-carrier protein] + NADH + H+ (R04429, EC 1.3.1.9). Catalysed by enoyl-[acyl-carrier protein] reductase I: fabI (GQA70_09280), GQA70_16080. Alternatively: Butyryl-[acp] + NADP+ <=> But-2-enoyl-[acyl-carrier protein] + NADPH + H+ (R04430, EC 1.3.1.10). Catalysed by enoyl-[acyl-carrier protein] reductase I: fabI, GQA70_16080.
5. Butyryl-[acp] + Malonyl-[acyl-carrier protein] => 3-Oxohexanoyl-[acp]. Butyryl-[acp] + Malonyl-[acyl-carrier protein] <=> 3-Oxohexanoyl-[acp] + CO2 + Acyl-carrier protein (R04952, EC 2.3.1.179, 2.3.1.41). Catalysed by 3-oxoacyl-[acyl-carrier-protein] synthase I: fabB; 3-oxoacyl-[acyl-carrier-protein] synthase II: fabF.
6. 3-Oxohexanoyl-[acp] <=> (3R)-3-Hydroxyhexanoyl-[acyl-carrier protein]. (3R)-3-Hydroxyhexanoyl-[acyl-carrier protein] + NADP+ <=> 3-Oxohexanoyl-[acp] + NADPH + H+ (R04953, EC 1.1.1.100). Catalysed by 3-oxoacyl-[acyl-carrier protein] reductase: GQA70_20100, GQA70_20815, GQA70_21120, GQA70_22690, fabG, GQA70_10470.
7. (3R)-3-Hydroxyhexanoyl-[acyl-carrier protein] <=> trans-Hex-2-enoyl-[acp]. (3R)-3-Hydroxyhexanoyl-[acyl-carrier protein] <=> trans-Hex-2-enoyl-[acp] + H2O (R04954, EC 4.2.1.59). Catalysed by 3-hydroxyacyl-[acyl-carrier protein] dehydratase / trans-2-decenoyl-[acyl-carrier protein] isomerase: fabA; 3-hydroxyacyl-[acyl-carrier-protein] dehydratase: fabZ.
8. trans-Hex-2-enoyl-[acp] <=> Hexanoyl-[acp]. Hexanoyl-[acp] + NAD+ <=> trans-Hex-2-enoyl-[acp] + NADH + H+ (R04955, EC 1.3.1.9). Catalysed by enoyl-[acyl-carrier protein] reductase I: fabI, GQA70_16080. Alternatively: Hexanoyl-[acp] + NADP+ <=> trans-Hex-2-enoyl-[acp] + NADPH + H+ (R04956, EC 1.3.1.10). Catalysed by enoyl-[acyl-carrier protein] reductase I: fabI, GQA70_16080.
9. Hexanoyl-[acp] + Malonyl-[acyl-carrier protein] => 3-Oxooctanoyl-[acp]. Hexanoyl-[acp] + Malonyl-[acyl-carrier protein] <=> 3-Oxooctanoyl-[acp] + CO2 + Acyl-carrier protein (R04957, EC 2.3.1.179, 2.3.1.41). Catalysed by 3-oxoacyl-[acyl-carrier-protein] synthase I: fabB; 3-oxoacyl-[acyl-carrier-protein] synthase II: fabF.
10. 3-Oxooctanoyl-[acp] <=> (3R)-3-Hydroxyoctanoyl-[acyl-carrier protein]. (3R)-3-Hydroxyoctanoyl-[acyl-carrier protein] + NADP+ <=> 3-Oxooctanoyl-[acp] + NADPH + H+ (R04536, EC 1.1.1.100). Catalysed by 3-oxoacyl-[acyl-carrier protein] reductase: GQA70_20100, GQA70_20815, GQA70_21120, GQA70_22690, fabG, GQA70_10470.
11. (3R)-3-Hydroxyoctanoyl-[acyl-carrier protein] <=> trans-Oct-2-enoyl-[acp]. (3R)-3-Hydroxyoctanoyl-[acyl-carrier protein] <=> trans-Oct-2-enoyl-[acp] + H2O (R04537, EC 4.2.1.59). Catalysed by 3-hydroxyacyl-[acyl-carrier protein] dehydratase / trans-2-decenoyl-[acyl-carrier protein] isomerase: fabA; 3-hydroxyacyl-[acyl-carrier-protein] dehydratase: fabZ.
12. trans-Oct-2-enoyl-[acp] <=> Octanoyl-[acp]. Octanoyl-[acp] + NAD+ <=> trans-Oct-2-enoyl-[acp] + NADH + H+ (R04958, EC 1.3.1.9). Catalysed by enoyl-[acyl-carrier protein] reductase I: fabI, GQA70_16080. Alternatively: Octanoyl-[acp] + NADP+ <=> trans-Oct-2-enoyl-[acp] + NADPH + H+ (R04959, EC 1.3.1.10). Catalysed by enoyl-[acyl-carrier protein] reductase I: fabI, GQA70_16080.
13. Octanoyl-[acp] + Malonyl-[acyl-carrier protein] => 3-Oxodecanoyl-[acp]. Octanoyl-[acp] + Malonyl-[acyl-carrier protein] <=> 3-Oxodecanoyl-[acp] + CO2 + Acyl-carrier protein (R04960, EC 2.3.1.179, 2.3.1.41). Catalysed by 3-oxoacyl-[acyl-carrier-protein] synthase I: fabB; 3-oxoacyl-[acyl-carrier-protein] synthase II: fabF.
14. 3-Oxodecanoyl-[acp] <=> (3R)-3-Hydroxydecanoyl-[acyl-carrier protein]. (3R)-3-Hydroxydecanoyl-[acyl-carrier protein] + NADP+ <=> 3-Oxodecanoyl-[acp] + NADPH (R04534, EC 1.1.1.100). Catalysed by 3-oxoacyl-[acyl-carrier protein] reductase: GQA70_20100, GQA70_20815, GQA70_21120, GQA70_22690, fabG, GQA70_10470.
15. (3R)-3-Hydroxydecanoyl-[acyl-carrier protein] <=> trans-Dec-2-enoyl-[acp]. (3R)-3-Hydroxydecanoyl-[acyl-carrier protein] <=> trans-Dec-2-enoyl-[acp] + H2O (R04535, EC 4.2.1.59). Catalysed by 3-hydroxyacyl-[acyl-carrier protein] dehydratase / trans-2-decenoyl-[acyl-carrier protein] isomerase: fabA; 3-hydroxyacyl-[acyl-carrier-protein] dehydratase: fabZ.
16. trans-Dec-2-enoyl-[acp] <=> Decanoyl-[acp]. Decanoyl-[acp] + NAD+ <=> trans-Dec-2-enoyl-[acp] + NADH + H+ (R04961, EC 1.3.1.9). Catalysed by enoyl-[acyl-carrier protein] reductase I: fabI, GQA70_16080. Alternatively: Decanoyl-[acp] + NADP+ <=> trans-Dec-2-enoyl-[acp] + NADPH + H+ (R04962, EC 1.3.1.10). Catalysed by enoyl-[acyl-carrier protein] reductase I: fabI, GQA70_16080.
17. Decanoyl-[acp] + Malonyl-[acyl-carrier protein] => 3-Oxododecanoyl-[acp]. Decanoyl-[acp] + Malonyl-[acyl-carrier protein] <=> 3-Oxododecanoyl-[acp] + CO2 + Acyl-carrier protein (R04963, EC 2.3.1.179, 2.3.1.41). Catalysed by 3-oxoacyl-[acyl-carrier-protein] synthase I: fabB; 3-oxoacyl-[acyl-carrier-protein] synthase II: fabF.
18. 3-Oxododecanoyl-[acp] <=> (3R)-3-Hydroxydodecanoyl-[acyl-carrier protein]. (3R)-3-Hydroxydodecanoyl-[acyl-carrier protein] + NADP+ <=> 3-Oxododecanoyl-[acp] + NADPH + H+ (R04964, EC 1.1.1.100). Catalysed by 3-oxoacyl-[acyl-carrier protein] reductase: GQA70_20100, GQA70_20815, GQA70_21120, GQA70_22690, fabG, GQA70_10470.
19. (3R)-3-Hydroxydodecanoyl-[acyl-carrier protein] <=> trans-Dodec-2-enoyl-[acp]. (3R)-3-Hydroxydodecanoyl-[acyl-carrier protein] <=> trans-Dodec-2-enoyl-[acp] + H2O (R04965, EC 4.2.1.59). Catalysed by 3-hydroxyacyl-[acyl-carrier protein] dehydratase / trans-2-decenoyl-[acyl-carrier protein] isomerase: fabA; 3-hydroxyacyl-[acyl-carrier-protein] dehydratase: fabZ.
20. trans-Dodec-2-enoyl-[acp] <=> Dodecanoyl-[acyl-carrier protein]. Dodecanoyl-[acyl-carrier protein] + NAD+ <=> trans-Dodec-2-enoyl-[acp] + NADH + H+ (R04724, EC 1.3.1.9). Catalysed by enoyl-[acyl-carrier protein] reductase I: fabI, GQA70_16080. Alternatively: Dodecanoyl-[acyl-carrier protein] + NADP+ <=> trans-Dodec-2-enoyl-[acp] + NADPH + H+ (R04725, EC 1.3.1.10). Catalysed by enoyl-[acyl-carrier protein] reductase I: fabI, GQA70_16080.
21. Dodecanoyl-[acyl-carrier protein] + Malonyl-[acyl-carrier protein] => 3-Oxotetradecanoyl-[acp]. Dodecanoyl-[acyl-carrier protein] + Malonyl-[acyl-carrier protein] <=> 3-Oxotetradecanoyl-[acp] + CO2 + Acyl-carrier protein (R04726, EC 2.3.1.179, 2.3.1.41). Catalysed by 3-oxoacyl-[acyl-carrier-protein] synthase I: fabB; 3-oxoacyl-[acyl-carrier-protein] synthase II: fabF.
22. 3-Oxotetradecanoyl-[acp] <=> (3R)-3-Hydroxytetradecanoyl-[acyl-carrier protein]. (3R)-3-Hydroxytetradecanoyl-[acyl-carrier protein] + NADP+ <=> 3-Oxotetradecanoyl-[acp] + NADPH + H+ (R04566, EC 1.1.1.100). Catalysed by 3-oxoacyl-[acyl-carrier protein] reductase: GQA70_20100, GQA70_20815, GQA70_21120, GQA70_22690, fabG, GQA70_10470.
23. (3R)-3-Hydroxytetradecanoyl-[acyl-carrier protein] <=> trans-Tetradec-2-enoyl-[acp]. (3R)-3-Hydroxytetradecanoyl-[acyl-carrier protein] <=> trans-Tetradec-2-enoyl-[acp] + H2O (R04568, EC 4.2.1.59). Catalysed by 3-hydroxyacyl-[acyl-carrier protein] dehydratase / trans-2-decenoyl-[acyl-carrier protein] isomerase: fabA; 3-hydroxyacyl-[acyl-carrier-protein] dehydratase: fabZ.
24. trans-Tetradec-2-enoyl-[acp] <=> Tetradecanoyl-[acp]. Tetradecanoyl-[acp] + NAD+ <=> trans-Tetradec-2-enoyl-[acp] + NADH + H+ (R04966, EC 1.3.1.9). Catalysed by enoyl-[acyl-carrier protein] reductase I: fabI, GQA70_16080. Alternatively: Tetradecanoyl-[acp] + NADP+ <=> trans-Tetradec-2-enoyl-[acp] + NADPH + H+ (R04967, EC 1.3.1.10). Catalysed by enoyl-[acyl-carrier protein] reductase I: fabI, GQA70_16080.
25. Tetradecanoyl-[acp] + Malonyl-[acyl-carrier protein] => 3-Oxohexadecanoyl-[acp]. Tetradecanoyl-[acp] + Malonyl-[acyl-carrier protein] <=> 3-Oxohexadecanoyl-[acp] + CO2 + Acyl-carrier protein (R04968, EC 2.3.1.179, 2.3.1.41). Catalysed by 3-oxoacyl-[acyl-carrier-protein] synthase I: fabB; 3-oxoacyl-[acyl-carrier-protein] synthase II: fabF.
26. 3-Oxohexadecanoyl-[acp] <=> (3R)-3-Hydroxypalmitoyl-[acyl-carrier protein]. (3R)-3-Hydroxypalmitoyl-[acyl-carrier protein] + NADP+ <=> 3-Oxohexadecanoyl-[acp] + NADPH + H+ (R04543, EC 1.1.1.100). Catalysed by 3-oxoacyl-[acyl-carrier protein] reductase: GQA70_20100, GQA70_20815, GQA70_21120, GQA70_22690, fabG, GQA70_10470.
27. (3R)-3-Hydroxypalmitoyl-[acyl-carrier protein] <=> trans-Hexadec-2-enoyl-[acp]. (3R)-3-Hydroxypalmitoyl-[acyl-carrier protein] <=> trans-Hexadec-2-enoyl-[acp] + H2O (R04544, EC 4.2.1.59). Catalysed by 3-hydroxyacyl-[acyl-carrier protein] dehydratase / trans-2-decenoyl-[acyl-carrier protein] isomerase: fabA; 3-hydroxyacyl-[acyl-carrier-protein] dehydratase: fabZ.
28. trans-Hexadec-2-enoyl-[acp] <=> Hexadecanoyl-[acp]. Hexadecanoyl-[acp] + NAD+ <=> trans-Hexadec-2-enoyl-[acp] + NADH + H+ (R04969, EC 1.3.1.9). Catalysed by enoyl-[acyl-carrier protein] reductase I: fabI, GQA70_16080. Alternatively: Hexadecanoyl-[acp] + NADP+ <=> trans-Hexadec-2-enoyl-[acp] + NADPH + H+ (R04970, EC 1.3.1.10). Catalysed by enoyl-[acyl-carrier protein] reductase I: fabI, GQA70_16080.

[Fatty acid biosynthesis, initiation (module M00082, complete in this genome)]
1. Acetyl-CoA <=> Malonyl-CoA. ATP + Acetyl-CoA + HCO3- <=> ADP + Orthophosphate + Malonyl-CoA (R00742, EC 6.4.1.2). Catalysed by acetyl-CoA carboxylase, biotin carboxylase subunit: accC (GQA70_13870); acetyl-CoA carboxylase carboxyl transferase subunit alpha: GQA70_15370; acetyl-CoA carboxylase carboxyl transferase subunit beta: GQA70_01190; acetyl-CoA carboxylase biotin carboxyl carrier protein: accB (GQA70_13865).
2. Malonyl-CoA => Malonyl-[acyl-carrier protein]. Malonyl-CoA + Acyl-carrier protein <=> CoA + Malonyl-[acyl-carrier protein] (R01626, EC 2.3.1.39). Catalysed by [acyl-carrier-protein] S-malonyltransferase: fabD (GQA70_07905).
3. From the substrate of step 1: Acetyl-CoA => Acetyl-[acyl-carrier protein]. Reaction R01624. No gene is listed for this step.
4. Acetyl-[acyl-carrier protein] + Malonyl-[acyl-carrier protein] => Acetoacetyl-[acp]. Reaction R04355 (fabB, fabF), as in step 1 of module M00083.
* Alternative to steps 3-4: Acetyl-CoA + Malonyl-[acyl-carrier protein] => Acetoacetyl-[acp]. Acetyl-CoA + Malonyl-[acyl-carrier protein] <=> Acetoacetyl-[acp] + CoA + CO2 (R10707, EC 2.3.1.180). Catalysed by 3-oxoacyl-[acyl-carrier-protein] synthase III: fabH (GQA70_08930).

[Further reactions]
* Hexadecanoic acid => Palmitoyl-CoA. ATP + Hexadecanoic acid + CoA <=> AMP + Palmitoyl-CoA + Diphosphate (R01280, EC 6.2.1.3). Catalysed by long-chain-fatty-acid---CoA ligase: GQA70_03010.
* Acyl-[acyl-carrier protein] + Malonyl-[acyl-carrier protein] => 3-Oxoacyl-[acyl-carrier protein]. Acyl-[acyl-carrier protein] + Malonyl-[acyl-carrier protein] <=> 3-Oxoacyl-[acyl-carrier protein] + CO2 + Acyl-carrier protein (R02768, EC 2.3.1.179, 2.3.1.41). Catalysed by 3-oxoacyl-[acyl-carrier-protein] synthase I: fabB; 3-oxoacyl-[acyl-carrier-protein] synthase II: fabF.
* 3-Oxoacyl-[acyl-carrier protein] <=> (3R)-3-Hydroxyacyl-[acyl-carrier protein]. (3R)-3-Hydroxyacyl-[acyl-carrier protein] + NADP+ <=> 3-Oxoacyl-[acyl-carrier protein] + NADPH + H+ (R02767, EC 1.1.1.100). Catalysed by 3-oxoacyl-[acyl-carrier protein] reductase: GQA70_20100, GQA70_20815, GQA70_21120, GQA70_22690, fabG, GQA70_10470.
* (3R)-3-Hydroxyacyl-[acyl-carrier protein] <=> trans-2,3-Dehydroacyl-[acyl-carrier protein]. (3R)-3-Hydroxyacyl-[acyl-carrier protein] <=> trans-2,3-Dehydroacyl-[acyl-carrier protein] + H2O (R10208, EC 4.2.1.59). Catalysed by 3-hydroxyacyl-[acyl-carrier protein] dehydratase / trans-2-decenoyl-[acyl-carrier protein] isomerase: fabA; 3-hydroxyacyl-[acyl-carrier-protein] dehydratase: fabZ.
* trans-2,3-Dehydroacyl-[acyl-carrier protein] <=> Acyl-[acyl-carrier protein]. Acyl-[acyl-carrier protein] + NAD+ <=> trans-2,3-Dehydroacyl-[acyl-carrier protein] + NADH + H+ (R01403, EC 1.3.1.9). Catalysed by enoyl-[acyl-carrier protein] reductase I: fabI, GQA70_16080.
* trans-2,3-Dehydroacyl-[acyl-carrier protein] <=> Acyl-[acyl-carrier protein]. Acyl-[acyl-carrier protein] + NADP+ <=> trans-2,3-Dehydroacyl-[acyl-carrier protein] + NADPH + H+ (R01404, EC 1.3.1.10). Catalysed by enoyl-[acyl-carrier protein] reductase I: fabI, GQA70_16080.
* Hexadecanoyl-[acp] + Malonyl-[acyl-carrier protein] => 3-Oxostearoyl-[acp]. Hexadecanoyl-[acp] + Malonyl-[acyl-carrier protein] <=> 3-Oxostearoyl-[acp] + Acyl-carrier protein + CO2 (R07762, EC 2.3.1.179, 2.3.1.41). Catalysed by 3-oxoacyl-[acyl-carrier-protein] synthase I: fabB; 3-oxoacyl-[acyl-carrier-protein] synthase II: fabF.
* 3-Oxostearoyl-[acp] <=> (3R)-3-Hydroxyoctadecanoyl-[acyl-carrier protein]. 3-Oxostearoyl-[acp] + NADPH + H+ <=> (3R)-3-Hydroxyoctadecanoyl-[acyl-carrier protein] + NADP+ (R07763, EC 1.1.1.100). Catalysed by 3-oxoacyl-[acyl-carrier protein] reductase: GQA70_20100, GQA70_20815, GQA70_21120, GQA70_22690, fabG, GQA70_10470.
* (3R)-3-Hydroxyoctadecanoyl-[acyl-carrier protein] <=> (2E)-Octadecenoyl-[acp]. (3R)-3-Hydroxyoctadecanoyl-[acyl-carrier protein] <=> (2E)-Octadecenoyl-[acp] + H2O (R07764, EC 2.3.1.-, 4.2.1.-). Catalysed by 3-hydroxyacyl-[acyl-carrier-protein] dehydratase: fabZ.
* (2E)-Octadecenoyl-[acp] <=> Octadecanoyl-[acyl-carrier protein]. (2E)-Octadecenoyl-[acp] + NADH + H+ <=> Octadecanoyl-[acyl-carrier protein] + NAD+ (R07765, EC 1.3.1.9). Catalysed by enoyl-[acyl-carrier protein] reductase I: fabI, GQA70_16080.
* trans-Dec-2-enoyl-[acp] <=> cis-Dec-3-enoyl-[acp] (R07639, EC 5.3.3.14). Catalysed by 3-hydroxyacyl-[acyl-carrier protein] dehydratase / trans-2-decenoyl-[acyl-carrier protein] isomerase: fabA.
* Long-chain fatty acid => Long-chain acyl-CoA. ATP + Long-chain fatty acid + CoA <=> AMP + Diphosphate + Long-chain acyl-CoA (R00390, EC 6.2.1.3). Catalysed by long-chain-fatty-acid---CoA ligase: GQA70_03010.

[Other genes on the map]
* GQA70_07915: acyl carrier protein [K02078]
* GQA70_11900: acyl carrier protein [K02078]

[Modules complete in this genome]
* beta-Oxidation, acyl-CoA synthesis (M00086)
* Fatty acid biosynthesis, initiation (M00082)
* Fatty acid biosynthesis, elongation (M00083)
